3,4-dihydroxybenzoate biosynthesis in Mycobacterium aquaticum

Class: Aromatic compound metabolism. Proteins placed by automatic annotation (unreviewed entries).

Sub-pathway: 3,4-dihydroxybenzoate from 3-dehydroquinate
Step 2 of 2: 3-dehydroshikimate dehydratase (EC 4.2.1.118). Genes: BST13_24995 (A0A1X0ANK5)
  3-dehydroshikimate = 3,4-dihydroxybenzoate + H2O [RHEA:24848]
